One subsystem of EMBL GEMs Mycobacterium brisbanense JCM15654, a genome-scale metabolic model of Mycobacterium brisbanense JCM15654: 10 reactions and 15 genes.
The model file names no subsystems; reactions are grouped by the subsystem or pathway that their identifiers have in BiGG, VMH, KEGG or MetaCyc, so a group may be only a fragment of its pathway.

- D-Alanyl-D-alanine + H2O → 2 D-Alanine in the cytosol. D-alanine-D-alanine dipeptidase (EC 3.4.13.22), encoded by WP_062831936.1 or WP_072278507.1.
- H2O + Two disacharide linked murein units, tripeptide crosslinked tetrapeptide (A2pm->D-ala) (middle of chain) → Two linked disacharide tetrapeptide and tripeptide murein units (uncrosslinked, middle of chain) in the periplasm. Murein D,D-endopeptidase (murein3px4p) (periplasm), encoded by WP_062828441.1.
- Two linked disacharide tetrapeptide and tripeptide murein units (uncrosslinked, middle of chain) → N-Acetyl-D-glucosamine(anhydrous)N-Acetylmuramyl-tripeptide + N-Acetyl-D-glucosamine(anhydrous)N-Acetylmuramyl-tetrapeptide in the periplasm. Murein lytic transglycosylase (murein4p3p) (periplasm), no gene assigned.
- N-Acetyl-D-glucosamine(anhydrous)N-Acetylmuramyl-tripeptide + H2O → L-alanine-D-glutamate-meso-2,6-diaminoheptanedioate + N-Acetyl-D-glucosamine(anhydrous)N-Acetylmuramic acid in the periplasm. N-Acetyl-D-glucosamine(anhydrous)N-Acetylmuramyl-tripeptide amidase (periplasm), encoded by WP_029371077.1.
- ATP [cytosol] + H2O [cytosol] + L-alanine-D-glutamate-meso-2,6-diaminoheptanedioate [periplasm] → L-alanine-D-glutamate-meso-2,6-diaminoheptanedioate [cytosol] + ADP [cytosol] + H+ [cytosol] + Phosphate [cytosol]. Tripeptide (LalaDgluMdap) transport via ABC system (periplasm), encoded by (WP_051243985.1 and WP_062827377.1 and WP_062829741.1 and WP_062829809.1 and WP_062832022.1) or (WP_062827377.1 and WP_062829741.1 and WP_062829809.1 and WP_062832005.1 and WP_062832022.1).
- L-alanine-D-glutamate-meso-2,6-diaminoheptanedioate + ATP + UDP-N-acetylmuramate → ADP + H+ + Phosphate + UDP-N-acetylmuramoyl-L-alanyl-D-gamma-glutamyl-meso-2,6-diaminopimelate in the cytosol. UDP-N-acetylmuramate:L-alanyl-gamma-D-glutamyl-meso-diaminopimelate ligase, no gene assigned.
- N-Acetyl-D-glucosamine(anhydrous)N-Acetylmuramyl-tetrapeptide + H2O → L-alanine-D-glutamate-meso-2,6-diaminoheptanedioate-D-alanine + N-Acetyl-D-glucosamine(anhydrous)N-Acetylmuramic acid in the periplasm. N-Acetyl-D-glucosamine(anhydrous)N-Acetylmuramyl-tetrapeptide amidase (periplasm), encoded by WP_029371077.1.
- ATP [cytosol] + H2O [cytosol] + L-alanine-D-glutamate-meso-2,6-diaminoheptanedioate-D-alanine [periplasm] → L-alanine-D-glutamate-meso-2,6-diaminoheptanedioate-D-alanine [cytosol] + ADP [cytosol] + H+ [cytosol] + Phosphate [cytosol]. Tetrapeptide (LalaDgluMdapDala) transport via ABC system (periplasm), encoded by (WP_062827377.1 and WP_062828509.1 and WP_062829741.1 and WP_062829809.1 and WP_062832022.1) or (WP_062827377.1 and WP_062829741.1 and WP_062829809.1 and WP_062832005.1 and WP_062832022.1).
- L-alanine-D-glutamate-meso-2,6-diaminoheptanedioate-D-alanine + H2O → L-alanine-D-glutamate-meso-2,6-diaminoheptanedioate + D-Alanine in the cytosol. Tetrapeptide L,D-carboxypeptidase, no gene assigned.
- H2O + Two disacharide linked murein units, pentapeptide corsslinked tripeptide (A2pm->A2pm) (middle of chain) → Two linked disacharide pentapeptide and tripeptide murein units (uncrosslinked, middle of chain) in the periplasm. Murein L,D-endopeptidase (murein5px3p) (periplasm), encoded by WP_062827502.1 or WP_062827986.1 or WP_062828433.1 or WP_062828740.1.

Genes: WP_051243985.1, WP_062827377.1, WP_062829741.1, WP_062829809.1, WP_062832022.1, WP_062832005.1, WP_062828509.1, WP_029371077.1, WP_062831936.1, WP_072278507.1, WP_062828441.1, WP_062827502.1, WP_062827986.1, WP_062828433.1, WP_062828740.1

Subsystem: Murein Recycling